Organism: Bartonella rattimassiliensis 15908. Proteins placed by automatic annotation (unreviewed entries).

Sub-pathway: AMP from ADP
Step 1 of 1: adenylate kinase (EC 2.7.4.3). Genes: adk (MCY_01468, J1JEQ3)
  AMP + ATP = 2 ADP [RHEA:12973]

Pathway: AMP biosynthesis via salvage pathway (purine metabolism) in Bartonella rattimassiliensis 15908.
